Organism: Sus scrofa

Inferred computationally, by protein orthology, from the curated human pathway; names of forms and residue numbers follow that pathway's proteins.

Steps, following the curated links (steps without a link are placed after those that make their inputs):

Reaction 1: Internalization of receptor bound antigen into clathrin coted vesicles
Inputs: MR:soluble antigen [plasma membrane]
Outputs: MR:soluble antigen [clathrin-coated endocytic vesicle membrane]
Where:
  MR:soluble antigen = complex of peptide, MR/other probable receptors
  MR/other probable receptors = any of CD207, FCGR1A, MRC1, MRC2
PMID: 18249105, 19317650, 12061891
Next: step 2

Reaction 2: Movement of clathrin coated vesicles into early endosome
Inputs: MR:soluble antigen [clathrin-coated endocytic vesicle membrane]
Outputs: MR:soluble antigen [early endosome membrane]
PMID: 19317650, 12061891
Next: step 3

Reaction 3: Exogenous soluble antigen targeted to more stable early endosome
Inputs: MR:soluble antigen [early endosome membrane]
Outputs: peptide [early endosome lumen] + MR/other probable receptors [early endosome membrane]
PMID: 15592474

Reaction 4: Proteasomal clevage of exogenous antigen (26S proteasome catalyst)
Inputs: peptide
Outputs: oligopeptide + L-amino acid
Compartment: cytosol
Catalyst: 26S proteasome, endopeptidase activity
Where:
  L-amino acid = L-alpha-amino acid zwitterion
  26S proteasome = complex of 20S core particle, 19S regulatory particle
  20S core particle = complex of 2 20S CP inner ring, 2 20S CP outer ring
  20S CP inner ring = complex of PSMB3, PSMB1, PSMB2, Ghost homologue of PSMB4, Ghost homologue of PSMB6, A0A286ZS34, PSMB7
  20S CP outer ring = complex of Ghost homologue of PSMA1, Ghost homologue of PSMA4, PSMA6, PSMA3, PSMA7, Ghost homologue of PSMA2, Ghost homologue of PSMA5
  19S regulatory particle = complex of 19S RP base, 19S RP lid
  19S RP base = complex of ADRM1, PSMC4:PSMC5, PSMD1, PSMC2:PSMC1:PSMD2, PSMC3:PSMC6
  PSMC4:PSMC5 = complex of Ghost homologue of PSMC5, PSMC4
  PSMC2:PSMC1:PSMD2 = complex of PSMD2, PSMC2:PSMC1
  PSMC2:PSMC1 = complex of PSMC2, PSMC1
  PSMC3:PSMC6 = complex of PSMC3, PSMC6
  19S RP lid = complex of PSMD8, 19S RP lid particle 2
  19S RP lid particle 2 = complex of 19S RP lid particle 3, 19S RP Lid Module 1
  19S RP lid particle 3 = complex of PSMD6, PSMD3, Ghost homologue of SEM1
  19S RP Lid Module 1 = complex of PSMD11, PSMD7:PSMD12:PSMD13:PSMD14
  PSMD7:PSMD12:PSMD13:PSMD14 = complex of PSMD12, PSMD7, PSMD14, PSMD13
PMID: 20028659, 16818754

Members (28): A0A286ZS34, ADRM1, CD207, FCGR1A, MRC1, MRC2, PSMA3, PSMA6, PSMA7, PSMB1, PSMB2, PSMB3, PSMB7, PSMC1, PSMC2, PSMC3, PSMC4, PSMC6, PSMD1, PSMD11, PSMD12, PSMD13, PSMD14, PSMD2, PSMD3, PSMD6, PSMD7, PSMD8

These steps make up the pathway: Cross-presentation of soluble exogenous antigens (endosomes)
Reactome R-SSC-1236978; GO: antigen processing and presentation of exogenous peptide antigen via MHC class I, TAP-dependent (GO:0002479)

Parent pathway: Antigen processing-Cross presentation

PMID: 17157489, 15592474, 20171863